AGORA2 Acidaminococcus sp HPA0509: Glycolysis/gluconeogenesis
Organism: Acidaminococcus sp HPA0509
21 reactions and 18 genes.

1. alcohol dehydrogenase (ethanol) (ALCD2x), EC 1.1.1.1, 1.1.1.71
   Ethanol + NAD+ <=> Acetaldehyde + H+ + NADH  (cytosol)
   Genes: HMPREF1479_RS06720

2. Aldehyde Dehydrogenase (Acetaldehyde, NAD) (ALDD2x), EC 1.2.1.3, 1.2.1.5
   Acetaldehyde + H2O + NAD+ => Acetate + 2 H+ + NADH  (cytosol)
   Genes: HMPREF1479_RS09035

3. Acetyl Coenzyme A Synthetase (ACS), EC 6.2.1.1
   Acetate + ATP + CoA => Acetyl-CoA + AMP + Diphosphate  (cytosol)

4. Enolase (ENO), EC 4.2.1.11
   D-Glycerate 2-phosphate <=> H2O + Phosphoenolpyruvate  (cytosol)
   Genes: HMPREF1479_RS01570

5. Pyruvate Kinase (PYK), EC 2.7.1.40
   ADP + H+ + Phosphoenolpyruvate => ATP + Pyruvate  (cytosol)
   Genes: HMPREF1479_RS04540

6. L-Lactate Dehydrogenase (LDH_L), EC 1.1.1.27
   L-lactate + NAD+ <=> H+ + NADH + Pyruvate  (cytosol)
   Genes: HMPREF1479_RS05785 or HMPREF1479_RS03845 or HMPREF1479_RS08065

7. phosphoenolpyruvate synthase (PPS), EC 2.7.9.2
   ATP + H2O + Pyruvate => AMP + 2 H+ + Phosphoenolpyruvate + phosphate  (cytosol)
   Genes: HMPREF1479_RS10020

8. fructose-1-phosphate kinase (FRUK), EC 2.7.1.56
   ATP + D-Fructose 1-phosphate => ADP + D-Fructose 1,6-bisphosphate + H+  (cytosol)
   Genes: unknown gene and HMPREF1479_RS01830

9. Fructose-Bisphosphate Aldolase (FBA), EC 4.1.2.13
   D-Fructose 1,6-bisphosphate <=> Dihydroxyacetone phosphate + Glyceraldehyde 3-phosphate  (cytosol)
   Genes: HMPREF1479_RS02475

10. Glyceraldehyde-3-Phosphate Dehydrogenase (GAPD), EC 1.2.1.12, 1.2.1.59
   Glyceraldehyde 3-phosphate + NAD+ + phosphate <=> 3-Phospho-D-glyceroyl phosphate + H+ + NADH  (cytosol)
   Genes: HMPREF1479_RS01555

11. Phosphoglycerate Kinase (PGK), EC 2.7.2.3
   3-Phospho-D-glycerate + ATP <=> 3-Phospho-D-glyceroyl phosphate + ADP  (cytosol)
   Genes: HMPREF1479_RS01560

12. Fructose-Bisphosphatase (FBP), EC 3.1.3.11
   D-Fructose 1,6-bisphosphate + H2O => D-Fructose 6-phosphate + phosphate  (cytosol)
   Genes: HMPREF1479_RS04045

13. beta-D-Glucose 6-phosphate ketol-isomerase (G6PI3), EC 5.3.1.9
   beta-D-glucose 6-phosphate <=> D-Fructose 6-phosphate  (cytosol)
   Genes: HMPREF1479_RS10480

14. Phosphofructokinase (PFK), EC 2.7.1.11
   ATP + D-Fructose 6-phosphate => ADP + D-Fructose 1,6-bisphosphate + H+  (cytosol)
   Genes: HMPREF1479_RS08565

15. Glucose-6-Phosphate Isomerase (PGI), EC 5.3.1.9
   D-Glucose 6-phosphate <=> D-Fructose 6-phosphate  (cytosol)
   Genes: HMPREF1479_RS10480

16. pyruvate dehydrogenase (dihydrolipoamide dehydrogenase) (PDHc), EC 1.8.1.4
   dihydrolipoamide + NAD+ => H+ + lipoamide + NADH  (cytosol)
   Genes: HMPREF1479_RS09985

17. Phosphofructokinase (PFK_2), EC 2.7.1.11
   ATP + D-Tagatose 6-phosphate => ADP + H+ + D-Tagatose 1,6-biphosphate  (cytosol)
   Genes: (unknown gene and HMPREF1479_RS01830) or HMPREF1479_RS08565

18. Phosphoglycerate Mutase (PGM), EC 5.4.2.1, 5.4.2.11, 5.4.2.12
   D-Glycerate 2-phosphate <=> 3-Phospho-D-glycerate  (cytosol)
   Genes: HMPREF1479_RS03720 or HMPREF1479_RS01565

19. Phosphoglucomutase (PGMT), EC 5.4.2.2, 5.4.2.5, 5.4.2.8
   D-Glucose 1-phosphate <=> D-Glucose 6-phosphate  (cytosol)

20. alpha-D-Glucose 6-phosphate ketol-isomerase (G6PI), EC 5.3.1.9
   D-Glucose 6-phosphate <=> beta-D-glucose 6-phosphate  (cytosol)
   Genes: HMPREF1479_RS10480

21. D-Glyceraldehyde:NAD+ Oxidoreductase Ec:1.2.1.3 (r0392)
   D-Glyceraldehyde + H2O + NAD+ <=> D-glycerate + 2 H+ + NADH  (cytosol)
   Genes: HMPREF1479_RS09035